sjapgem S.japonica carotenoid curated, a genome-scale metabolic model of Saccharina japonica: subsystems with one or two reactions (part 7 of 7)

di-trans,poly-cis-undecaprenyl phosphate biosynthesis
- (2E,6E)-farnesyl diphosphate + 8 isopentenyl diphosphate → 8 diphosphate + di-trans,octa-cis-undecaprenyl diphosphate in the cytosol. di-trans,poly-cis-decaprenyl diphosphate:isopentenyl-diphosphate undecaprenylcistransferase, encoded by (SJ18388) or (SJ20712).

saponin biosynthesis II
- UDP-α-D-glucuronate + oleanolate → UDP + H+ + oleanolate 3 β-D-glucuronoside in the cytosol. glucuronosyltransferase, encoded by (SJ11522) or (SJ07898) or (SJ22623) or (SJ07670) or (SJ01409) or (SJ22094) or (SJ07780) or (SJ07398) or (SJ02722) or (SJ08295) or (SJ14192) or (SJ07900) or (SJ01052) or (SJ08296) or (SJ14184) or (SJ22626) or (SJ21933) or (SJ16943) or (SJ20720) or (SJ08300).

toluene degradation to benzoyl-CoA (anaerobic)
- (E)-2-benzylidenesuccinyl-CoA + H2O → 2-carboxymethyl-3-hydroxyphenylpropanoyl-CoA in the cytosol. phenylitaconyl-CoA hydratase, encoded by (SJ21390) or (SJ10275) or (SJ07211) or (SJ03913) or (SJ14591) or (SJ03584).
- NAD+ + 2-carboxymethyl-3-hydroxyphenylpropanoyl-CoA → NADH + H+ + benzoylsuccinyl-CoA in the cytosol. 3-hydroxyacyl-CoA dehydrogenase, encoded by (SJ21390) or (SJ01444) or (SJ17348) or (SJ16470) or (SJ16180) or (SJ07211) or (SJ06127) or (SJ03584).

xylan biosynthesis
- UDP-α-D-xylose + a (1→4)-β-D-xylan → UDP + a (1→4)-β-D-xylan in the cytosol. 1,4-beta-D-xylan synthase, encoded by SJ22094.

validamycin biosynthesis
- α-D-sedoheptulopyranose 7-phosphate → 2-epi-5-epi-valiolone + phosphate in the cytosol. 2-epi-5-epi-valiolone synthase, encoded by SJ10220.

gadusol biosynthesis
- α-D-sedoheptulopyranose 7-phosphate → 2-epi-5-epi-valiolone + phosphate in the cytosol. 2-epi-5-epi-valiolone synthase, encoded by SJ10220.

menaquinol-7 biosynthesis
- S-adenosyl-L-methionine + demethylmenaquinol-7 → menaquinol-7 + H+ + S-adenosyl-L-homocysteine in the cytosol. S-adenosylmethionine:2-demethylmenaquinol-7 methyltransferase, encoded by (SJ20751) or (SJ02842) or (SJ07072) or (SJ11757) or (SJ00609) or (SJ02693).

menaquinol-9 biosynthesis
- S-adenosyl-L-methionine + demethylmenaquinol-9 → menaquinol-9 + S-adenosyl-L-homocysteine + H+ in the cytosol. S-adenosylmethionine:2-demethylmenaquinol-9 methyltransferase, encoded by (SJ20751) or (SJ02842) or (SJ07072) or (SJ11757) or (SJ00609) or (SJ02693).

menaquinol-6 biosynthesis
- S-adenosyl-L-methionine + demethylmenaquinol-6 → menaquinol-6 + S-adenosyl-L-homocysteine + H+ in the cytosol. S-adenosyl-L-methione--menaquinol methyltransferase, encoded by (SJ20751) or (SJ02842) or (SJ07072) or (SJ11757) or (SJ00609) or (SJ02693).

menaquinol-10 biosynthesis
- demethylmenaquinol-10 + S-adenosyl-L-methionine → H+ + S-adenosyl-L-homocysteine + menaquinol-10 in the cytosol. RXN-9361, encoded by (SJ20751) or (SJ02842) or (SJ07072) or (SJ11757) or (SJ00609) or (SJ02693).

menaquinol-11 biosynthesis
- S-adenosyl-L-methionine + demethylmenaquinol-11 → menaquinol-11 + S-adenosyl-L-homocysteine + H+ in the cytosol. RXN-9362, encoded by (SJ20751) or (SJ02842) or (SJ07072) or (SJ11757) or (SJ00609) or (SJ02693).

menaquinol-12 biosynthesis
- demethylmenaquinol-12 + S-adenosyl-L-methionine → menaquinol-12 + S-adenosyl-L-homocysteine + H+ in the cytosol. RXN-9363, encoded by (SJ20751) or (SJ02842) or (SJ07072) or (SJ11757) or (SJ00609) or (SJ02693).

menaquinol-13 biosynthesis
- S-adenosyl-L-methionine + demethylmenaquinol-13 → menaquinol-13 + S-adenosyl-L-homocysteine + H+ in the cytosol. RXN-9366, encoded by (SJ20751) or (SJ02842) or (SJ07072) or (SJ11757) or (SJ00609) or (SJ02693).

xyloglucan biosynthesis
- GDP-β-L-fucose + an XLLG xylogulcan → an XLFG xylogulcan + GDP + H+ in the cytosol. RXN-9463, encoded by SJ20743.

mycobacterial sulfolipid biosynthesis
- a palmitoyl-[acp] + H2O → palmitate + a holo-[acyl-carrier protein] + H+ in the cytosol. fatty-acyl-ACP hydrolase, no gene assigned.
- a palmitoyl-[acp] + coenzyme A → palmitoyl-CoA + a holo-[acyl-carrier protein] in the cytosol. RXN3O-9780, no gene assigned.

furaneol and mesifurane biosynthesis
- H+ + 4-hydroxy-5-methyl-2-methylene-3(2H)-furanone + NAD(P)H → furaneol + NAD(P)+ in the cytosol. furaneol oxidoreductase, encoded by SJ09156.

linoleate biosynthesis II (animals)
- oleate + coenzyme A + ATP → oleoyl-CoA + AMP + diphosphate in the cytosol. acyl-CoA synthetase, encoded by (SJ03650) or (SJ13972) or (SJ08691) or (SJ08692) or (SJ05591) or (SJ08690).
- oleoyl-CoA + 2 a ferrocytochrome b5 + oxygen + 2 H+ → linoleoyl-CoA + 2 a ferricytochrome b5 + 2 H2O in the cytosol. oleoyl-CoA 12-desaturase, encoded by SJ00667.

oleate biosynthesis I (plants)
- oleate + coenzyme A + ATP → oleoyl-CoA + AMP + diphosphate in the cytosol. acyl-CoA synthetase, encoded by (SJ03650) or (SJ13972) or (SJ08691) or (SJ08692) or (SJ05591) or (SJ08690).

dimorphecolate biosynthesis
- oleoyl-CoA + a glycerolipid ⇌ a [glycerolipid]-oleate + coenzyme A in the cytosol. lysophospholipid oleoyltransferase, encoded by (SJ09127) or (SJ13643) or (SJ22477).

lotaustralin degradation
- lotaustralin + H2O → (2R)-2-hydroxy-2-methylbutanenitrile + D-glucopyranose in the cytosol. beta-glucosidase, encoded by (SJ14193) or (SJ19930) or (SJ17199) or (SJ00855) or (SJ05782) or (SJ18318) or (SJ05257) or (SJ05740) or (SJ16402) or (SJ05741) or (SJ05533) or (SJ18897) or (SJ04558) or (SJ14973) or (SJ04559) or (SJ11958) or (SJ05532).

2,3-cis-flavanols biosynthesis
- cyanidin + 2 NADPH + 3 H+ → (-)-epicatechin + 2 NADP+ in the cytosol. flavan-3-ol:NADP+ oxidoreductase, encoded by (SJ12213) or (SJ06064) or (SJ21972).

4-sulfocatechol degradation
- 4-sulfomuconolactone + H2O → 2-maleylacetate + sulfite + 2 H+ in the cytosol. 4-sulfomuconolactone hydrolase, encoded by SJ19104.

dimethylsulfoniopropanoate biosynthesis II (Spartina)
- 3-dimethylsulfoniopropionaldehyde + H2O + NAD+ → 2 H+ + NADH + dimethylsulfoniopropanoate in the cytosol. aldehyde dehydrogenase (NAD), encoded by (SJ11330) or (SJ22552) or (SJ06470) or (SJ17249) or (SJ06047) or (SJ00435) or (SJ09287) or (SJ06359) or (SJ11331) or (SJ10107) or (SJ06456) or (SJ05897).

dimethylsulfoniopropanoate biosynthesis I (Wollastonia)
- 3-dimethylsulfoniopropionaldehyde + H2O + NAD+ → 2 H+ + NADH + dimethylsulfoniopropanoate in the cytosol. aldehyde dehydrogenase (NAD), encoded by (SJ11330) or (SJ22552) or (SJ06470) or (SJ17249) or (SJ06047) or (SJ00435) or (SJ09287) or (SJ06359) or (SJ11331) or (SJ10107) or (SJ06456) or (SJ05897).

3-chlorocatechol degradation I (ortho)
- H2O + trans-dienelactone → H+ + 2-maleylacetate in the cytosol. trans-4-carboxymethylenebut-2-en-4-olide lactonohydrolase, encoded by (SJ10266) or (SJ11256).

3-chlorotoluene degradation II
- 3-chlorobenzaldehyde + H2O + NAD+ → 3-chlorobenzoate + NADH + 2 H+ in the cytosol. Chlorobenzaldehyde dehydrogenase (NAD+), encoded by (SJ06470) or (SJ06456).

chlorosalicylate degradation
- 2 H+ + oxygen + NADH + 4-chlorosalicylate → 4-chlorocatechol + CO2 + NAD+ + H2O in the cytosol. 4-chlorosalicylate monooxygenase, encoded by SJ21101.
- 2 H+ + 5-chlorosalicylate + oxygen + NADH → CO2 + NAD+ + 4-chlorocatechol + H2O in the cytosol. 5-chlorosalicylate 1-monooxygenase, encoded by SJ21101.

acrylate degradation
- 3-oxopropanoate + coenzyme A + NAD(P)+ → acetyl-CoA + CO2 + NAD(P)H in the cytosol. malonate-semialdehyde dehydrogenase, encoded by (SJ17249) or (SJ00780).

queuosine biosynthesis
- a guanine34 in tRNA + preQ1 → a 7-aminomethyl-7-deazaguanosine34 in tRNA + guanine in the cytosol. tRNA-guanine transglycosylase, encoded by SJ12245.

polymyxin resistance
- UDP-4-amino-4-deoxy-β-L-arabinopyranose + 2-oxoglutarate ⇌ UDP-β-L-threo-pentapyranos-4-ulose + L-glutamate in the cytosol. UDP-L-Ara4O C-4" transaminase, encoded by SJ12040.

DIBOA-glucoside biosynthesis
- (1S,2R)-1-C-(indol-3-yl)glycerol 3-phosphate ⇌ D-glyceraldehyde 3-phosphate + indole in the cytosol. indoleglycerol phosphate aldolase, encoded by (SJ20325) or (SJ09991) or (SJ16706) or (SJ10955) or (SJ15468).

tRNA-uridine 2-thiolation (thermophilic bacteria)
- an [L-cysteine desulfurase]-L-cysteine + L-cysteine → L-alanine + an [L-cysteine desulfurase]-S-sulfanyl-L-cysteine in the cytosol. L-cysteine:[protein cysteine] sulfurtransferase, encoded by (SJ17324) or (SJ04060) or (SJ09474) or (SJ19133) or (SJ03223) or (SJ13485).

L-alanine biosynthesis III
- an [L-cysteine desulfurase]-L-cysteine + L-cysteine → L-alanine + an [L-cysteine desulfurase]-S-sulfanyl-L-cysteine in the cytosol. L-cysteine:[protein cysteine] sulfurtransferase, encoded by (SJ17324) or (SJ04060) or (SJ09474) or (SJ19133) or (SJ03223) or (SJ13485).

tRNA-uridine 2-thiolation (yeast mitochondria)
- an [L-cysteine desulfurase]-L-cysteine + L-cysteine → L-alanine + an [L-cysteine desulfurase]-S-sulfanyl-L-cysteine in the cytosol. L-cysteine:[protein cysteine] sulfurtransferase, encoded by (SJ17324) or (SJ04060) or (SJ09474) or (SJ19133) or (SJ03223) or (SJ13485).

lipoprotein posttranslational modification
- a lipoprotein signal peptide + H2O → a peptide in the cytosol. RXN0-3201, encoded by SJ01779.

pyrimidine ribonucleosides salvage III
- H2O + cytidine → D-ribofuranose + cytosine in the cytosol. uridine nucleosidase, encoded by SJ07903.

candicidin biosynthesis
- a [carboxyl-carrier protein dimer]-N6-carboxybiotinyl-L-lysine + acetyl-CoA → malonyl-CoA + a [biotin carboxyl-carrier-protein dimer]-N6-biotinyl-L-lysine in the cytosol. acetyl-CoA carboxyltransferase, encoded by (SJ14528) or (SJ14529) or (SJ06726) or (SJ17987) or (SJ00484).

lipoate biosynthesis and incorporation II
- a [lipoyl-carrier protein]-L-lysine + ATP + octanoate → diphosphate + a [lipoyl-carrier protein] N6-octanoyl-L-lysine + AMP + H+ in the cytosol. octanoate-non-lipoylated apo domain ligase, encoded by SJ06657.
- a [lipoyl-carrier protein] N6-octanoyl-L-lysine + 2 a sulfurated + 2 a reduced [2Fe-2S] ferredoxin + 2 S-adenosyl-L-methionine → 2 an unsulfurated + a [lipoyl-carrier protein]-N6-lipoyl-L-lysine + 2 L-methionine + 2 5'-deoxyadenosine + 2 an oxidized [2Fe-2S] ferredoxin in the cytosol. lipoyl synthase, encoded by (SJ04393) or (SJ03663) or (SJ11692).

rubber biosynthesis
- (2E,6E)-farnesyl diphosphate + isopentenyl diphosphate → diphosphate + 2-cis,6-trans,10-trans-geranylgeranyl diphosphate in the cytosol. Farnesyl diphosphate:Isopentenyl diphosphate farnesyl transferase, encoded by (SJ03479) or (SJ04442) or (SJ10781) or (SJ10418) or (SJ18388) or (SJ19255).

aminopropylcadaverine biosynthesis
- cadaverine + S-adenosyl 3-(methylthio)propylamine → S-methyl-5'-thioadenosine + aminopropylcadaverine + H+ in the cytosol. S-adenosylmethioninamine:cadaverine 3-aminopropyltransferase, encoded by SJ19088.

nitrate reduction X (dissimilatory, periplasmic)
- sn-glycerol 3-phosphate + a ubiquinone → an ubiquinol + glycerone phosphate in the cytosol. sn-glycerol 3-phosphate:ubiquinone oxidoreductase, encoded by SJ18572.

glycerol-3-phosphate to cytochrome bo oxidase electron transfer
- sn-glycerol 3-phosphate + a ubiquinone → an ubiquinol + glycerone phosphate in the cytosol. sn-glycerol 3-phosphate:ubiquinone oxidoreductase, encoded by SJ18572.

fucose degradation
- α-L-fucopyranose ⇌ β-L-fucopyranose in the cytosol. L-fucose mutarotase, encoded by SJ22327.

nitrate reduction VIIIb (dissimilatory)
- a ubiquinone + NADH + H+ → an ubiquinol + NAD+ in the cytosol. NADH:ubiquinone oxidoreductase, encoded by (SJ22333) or (SJ10422) or (SJ21017) or (SJ03600) or (SJ15310) or (SJ21895) or (SJ15450) or (SJ09960) or (SJ19412) or (SJ05715) or (SJ02471) or (SJ16410) or (SJ21333) or (SJ14995).

NADH to cytochrome bd oxidase electron transfer II
- a ubiquinone + NADH + H+ → an ubiquinol + NAD+ in the cytosol. NADH:ubiquinone oxidoreductase, encoded by (SJ22333) or (SJ10422) or (SJ21017) or (SJ03600) or (SJ15310) or (SJ21895) or (SJ15450) or (SJ09960) or (SJ19412) or (SJ05715) or (SJ02471) or (SJ16410) or (SJ21333) or (SJ14995).

NADH to cytochrome bo oxidase electron transfer II
- a ubiquinone + NADH + H+ → an ubiquinol + NAD+ in the cytosol. NADH:ubiquinone oxidoreductase, encoded by (SJ22333) or (SJ10422) or (SJ21017) or (SJ03600) or (SJ15310) or (SJ21895) or (SJ15450) or (SJ09960) or (SJ19412) or (SJ05715) or (SJ02471) or (SJ16410) or (SJ21333) or (SJ14995).

oleate beta-oxidation
- (2E,5Z)-tetradecenoyl-CoA + H2O → (S)-3-hydroxy-(5Z)-tetradecenoyl-CoA in the cytosol. enoyl-CoA hydratase, encoded by (SJ21390) or (SJ10275) or (SJ07211) or (SJ03913) or (SJ14591) or (SJ03584).

cis-zeatin biosynthesis
- dimethylallyl diphosphate + an adenosine37 in tRNA → diphosphate + N6-dimethylallyladenosine37 in tRNA in the cytosol. tRNA(i6A37) synthase, encoded by SJ15410.

uracil degradation III
- H2O + (Z)-3-ureidoacrylate peracid → H+ + carbamate + (Z)-3-peroxyaminoacrylate in the cytosol. peroxyureidoacrylate/ureidoacrylate amidohydrolase, encoded by SJ13434.

muropeptide degradation
- L-alanyl-L-glutamate + H2O → L-alanine + L-glutamate in the cytosol. cytosolic dipeptidase, encoded by SJ11013.

proline to cytochrome bo oxidase electron transfer
- a ubiquinone + L-proline → H+ + (S)-1-pyrroline-5-carboxylate + an ubiquinol in the cytosol. RXN0-7008, encoded by SJ09783.

caffeine degradation III (bacteria, via demethylation)
- H2O + xanthine + NAD+ ⇌ urate + NADH + H+ in the cytosol. xanthine:NAD+ oxidoreductase, encoded by (SJ05660) or (SJ05674) or (SJ05668) or (SJ13098) or (SJ13100) or (SJ05673) or (SJ13095) or (SJ13101).
- oxygen + xanthine + H2O → hydrogen peroxide + urate in the cytosol. xanthine oxidase, encoded by (SJ05660) or (SJ05674) or (SJ05668) or (SJ13098) or (SJ13100) or (SJ05673) or (SJ13095) or (SJ13101).

theophylline degradation
- H2O + xanthine + NAD+ ⇌ urate + NADH + H+ in the cytosol. xanthine:NAD+ oxidoreductase, encoded by (SJ05660) or (SJ05674) or (SJ05668) or (SJ13098) or (SJ13100) or (SJ05673) or (SJ13095) or (SJ13101).
- oxygen + xanthine + H2O → hydrogen peroxide + urate in the cytosol. xanthine oxidase, encoded by (SJ05660) or (SJ05674) or (SJ05668) or (SJ13098) or (SJ13100) or (SJ05673) or (SJ13095) or (SJ13101).

lipoate biosynthesis and incorporation I
- an octanoyl-[acp] + a [lipoyl-carrier protein]-L-lysine → a holo-[acyl-carrier protein] + a [lipoyl-carrier protein] N6-octanoyl-L-lysine + H+ in the cytosol. octanoyl transferase, encoded by (SJ07132) or (SJ19949).
- a [lipoyl-carrier protein] N6-octanoyl-L-lysine + 2 a sulfurated + 2 a reduced [2Fe-2S] ferredoxin + 2 S-adenosyl-L-methionine → 2 an unsulfurated + a [lipoyl-carrier protein]-N6-lipoyl-L-lysine + 2 L-methionine + 2 5'-deoxyadenosine + 2 an oxidized [2Fe-2S] ferredoxin in the cytosol. lipoyl synthase, encoded by (SJ04393) or (SJ03663) or (SJ11692).

actinorhodin biosynthesis
- a 3,5,7,9,11,13,15-hepta-oxo-hexadecanoyl-[PKS-acp] + NADPH + H+ → 9-hydroxy-3,5,7,11,13,15-hexaoxohexadecanoyl-[PKS-acp] + NADP+ in the cytosol. RXN1A0-6303, encoded by (SJ15799) or (SJ19012).

beta-carotene biosynthesis
- all-trans-lycopene → γ-carotene in the cytosol. lycopene β-cyclase, encoded by (SJ05072) or (SJ05110) or (SJ04962) or (SJ09087) or (SJ11355) or (SJ11349) or (SJ11348).
- γ-carotene → β-carotene in the cytosol. γ-carotene β-cyclase, encoded by (SJ05072) or (SJ05110) or (SJ04962) or (SJ09087) or (SJ11355) or (SJ11349) or (SJ11348).

chlorobactene biosynthesis
- all-trans-lycopene → γ-carotene in the cytosol. lycopene β-cyclase, encoded by (SJ05072) or (SJ05110) or (SJ04962) or (SJ09087) or (SJ11355) or (SJ11349) or (SJ11348).

okenone biosynthesis
- all-trans-lycopene → γ-carotene in the cytosol. lycopene β-cyclase, encoded by (SJ05072) or (SJ05110) or (SJ04962) or (SJ09087) or (SJ11355) or (SJ11349) or (SJ11348).

isorenieratene biosynthesis I (actinobacteria)
- all-trans-lycopene → γ-carotene in the cytosol. lycopene β-cyclase, encoded by (SJ05072) or (SJ05110) or (SJ04962) or (SJ09087) or (SJ11355) or (SJ11349) or (SJ11348).
- γ-carotene → β-carotene in the cytosol. γ-carotene β-cyclase, encoded by (SJ05072) or (SJ05110) or (SJ04962) or (SJ09087) or (SJ11355) or (SJ11349) or (SJ11348).

gibberellin biosynthesis III (early C-13 hydroxylation)
- 2-oxoglutarate + gibberellin A53 + oxygen → gibberellin44 (open lactone form) + CO2 + succinate in the cytosol. (gibberellin-44),2-oxoglutarate:oxygen oxidoreductase, encoded by (SJ08018) or (SJ07557) or (SJ14672) or (SJ14677) or (SJ14670) or (SJ14675).
- oxygen + gibberellin44 (open lactone form) + 2-oxoglutarate → succinate + CO2 + gibberellin A19 + H2O in the cytosol. (Gibberellin-44),2-oxoglutarate:oxygen oxidoreductase, encoded by (SJ14677) or (SJ14670) or (SJ14672) or (SJ08018) or (SJ07557) or (SJ14675).

flavonol acylglucoside biosynthesis I-kaempferol derivatives
- UDP-α-D-glucose + kaempferol → kaempferol-3-glucoside + UDP + H+ in the cytosol. UDPglucose:flavonol 3-O-D-glucosyltransferase, encoded by SJ06217.

kaempferol triglucoside biosynthesis
- UDP-α-D-glucose + kaempferol → kaempferol-3-glucoside + UDP + H+ in the cytosol. UDPglucose:flavonol 3-O-D-glucosyltransferase, encoded by SJ06217.

kaempferol gentiobioside biosynthesis
- UDP-α-D-glucose + kaempferol → kaempferol-3-glucoside + UDP + H+ in the cytosol. UDPglucose:flavonol 3-O-D-glucosyltransferase, encoded by SJ06217.

kaempferol glycoside biosynthesis (Arabidopsis)
- UDP-α-D-glucose + kaempferol → kaempferol-3-glucoside + UDP + H+ in the cytosol. UDPglucose:flavonol 3-O-D-glucosyltransferase, encoded by SJ06217.

quercetin triglucoside biosynthesis
- UDP-α-D-glucose + quercetin → UDP + quercetin-3-glucoside + H+ in the cytosol. RXN1F-462, encoded by SJ06217.

quercetin glucoside biosynthesis (Allium)
- UDP-α-D-glucose + quercetin → UDP + quercetin-3-glucoside + H+ in the cytosol. RXN1F-462, encoded by SJ06217.

quercetin glycoside biosynthesis (Arabidopsis)
- UDP-α-D-glucose + quercetin → UDP + quercetin-3-glucoside + H+ in the cytosol. RXN1F-462, encoded by SJ06217.

quercetin gentiotetraside biosynthesis
- UDP-α-D-glucose + quercetin → UDP + quercetin-3-glucoside + H+ in the cytosol. RXN1F-462, encoded by SJ06217.

flavonol acylglucoside biosynthesis III-quercetin derivatives
- UDP-α-D-glucose + quercetin → UDP + quercetin-3-glucoside + H+ in the cytosol. RXN1F-462, encoded by SJ06217.

chlorophyll a biosynthesis III
- phytyl diphosphate + chlorophyllide a + H+ ⇌ chlorophyll a + diphosphate in the cytosol. chlorophyll synthetase, encoded by SJ07213.

serotonin and melatonin biosynthesis
- 5-hydroxy-L-tryptophan + H+ → serotonin + CO2 in the cytosol. 5-hydroxy-L-tryptophan decarboxylase, encoded by SJ11952.

L-tyrosine degradation III
- H+ + (4-hydroxyphenyl)acetaldehyde + NADH → 4-tyrosol + NAD+ in the cytosol. alcohol dehydrogenase (NAD), encoded by (SJ14768) or (SJ07759) or (SJ21601).
- 2-oxoglutarate + L-tyrosine ⇌ L-glutamate + 4-hydroxyphenylpyruvate in the cytosol. L-phenylalanine:2-oxoglutarate aminotransferase, encoded by (SJ07466) or (SJ07646) or (SJ20943) or (SJ05778) or (SJ04188).

phosphatidylcholine biosynthesis IV
- S-adenosyl-L-methionine + a phosphatidyl-N-dimethylethanolamine → a phosphatidylcholine + H+ + S-adenosyl-L-homocysteine in the cytosol. phosphatidyl-N-dimethylethanolamine N-methyltransferase, encoded by (SJ18438) or (SJ04932).

bupropion degradation
- bupropion + oxygen + a reduced [NADPH-hemoprotein reductase] → hydroxybupropion + H2O + an oxidized [NADPH-hemoprotein reductase] in the cytosol. RXN66-181, encoded by (SJ12861) or (SJ19505) or (SJ18127).

betaxanthin biosynthesis
- H+ + L-dopa → CO2 + dopamine in the cytosol. dopa decarboxylase, encoded by SJ11952.

betaxanthin biosynthesis (via dopamine)
- H+ + L-dopa → CO2 + dopamine in the cytosol. dopa decarboxylase, encoded by SJ11952.

hypotaurine degradation
- acetaldehyde + H2O + NAD+ → 2 H+ + acetate + NADH in the cytosol. aldehyde dehydrogenase (NAD), encoded by (SJ11330) or (SJ06470) or (SJ22552) or (SJ17249) or (SJ06047) or (SJ00435) or (SJ09287) or (SJ06359) or (SJ11331) or (SJ10107) or (SJ06456) or (SJ05897).

progesterone biosynthesis
- pregnenolone + NAD+ ⇌ NADH + H+ + pregn-5-ene-3,20-dione in the cytosol. 3-beta-hydroxy-delta5-steroid dehydrogenase, encoded by (SJ05616) or (SJ01092) or (SJ21137) or (SJ21972) or (SJ16241) or (SJ21834) or (SJ03341) or (SJ10400) or (SJ19806) or (SJ19982) or (SJ10476) or (SJ21018) or (SJ06332) or (SJ08509) or (SJ17700) or (SJ04385) or (SJ03340) or (SJ02713) or (SJ04782).

ceramide degradation by alpha-oxidation
- an odd numbered straight chain 2,3,4-saturated fatty aldehyde + NAD+ + H2O → an odd numbered straight chain 2,3,4-saturated fatty acid + NADH + 2 H+ in the cytosol. fatty aldehyde dehydrogenase, encoded by (SJ11330) or (SJ22552) or (SJ06470) or (SJ17249) or (SJ06047) or (SJ00435) or (SJ09287) or (SJ06359) or (SJ11331) or (SJ06456) or (SJ10107) or (SJ05897).
- an odd numbered straight chain 2,3,4-saturated fatty acid + ATP + coenzyme A → an odd numbered straight chain 2,3,4-saturated fatty acyl CoA + AMP + diphosphate in the cytosol. straight chain fatty acyl-CoA ligase, encoded by (SJ03650) or (SJ13972) or (SJ08691) or (SJ08692) or (SJ05591) or (SJ08690).

anandamide degradation
- H2O + anandamide → arachidonate + ethanolamine in the cytosol. anandamide amidohydrolase, encoded by SJ11012.

trans-lycopene biosynthesis I
- prephytoene diphosphate → 15-cis-phytoene + diphosphate in the cytosol. phytoene synthase, encoded by SJ02885.

indole-3-acetate biosynthesis I
- NADPH + oxygen + H+ + (indol-3-yl)pyruvate → H2O + (indol-3-yl)acetate + CO2 + NADP+ in the cytosol. indole-3-pyruvate monooxygenase, encoded by SJ16259.

indole-3-acetate biosynthesis IV (bacteria)
- (indol-3-yl)acetamide + H2O → (indol-3-yl)acetate + ammonium in the cytosol. amidase, encoded by (SJ01848) or (SJ11012) or (SJ16279) or (SJ22527).

indole-3-acetate biosynthesis III (bacteria)
- oxygen + L-tryptophan → (indol-3-yl)acetamide + H2O + CO2 in the cytosol. tryptophan 2-monooxygenase, encoded by (SJ13707) or (SJ21941).
- (indol-3-yl)acetamide + H2O → (indol-3-yl)acetate + ammonium in the cytosol. amidase, encoded by (SJ01848) or (SJ11012) or (SJ16279) or (SJ22527).

cuticular wax biosynthesis
- a very long chain alcohol + a long-chain acyl-CoA → a very-long-chain alcohol--long-chain acyl wax ester + coenzyme A in the cytosol. long-chain-alcohol O-fatty-acyltransferase, encoded by (SJ21726) or (SJ01916) or (SJ02128) or (SJ18627).

S-adenosyl-L-methionine biosynthesis
- ATP + H2O + L-methionine → S-adenosyl-L-methionine + phosphate + diphosphate in the cytosol. methionine adenosyltransferase, encoded by SJ07891.

2'-deoxymugineic acid phytosiderophore biosynthesis
- ATP + H2O + L-methionine → S-adenosyl-L-methionine + phosphate + diphosphate in the cytosol. methionine adenosyltransferase, encoded by SJ07891.

salicylate degradation I
- salicylate + NADH + 2 H+ + oxygen → H2O + NAD+ + catechol + CO2 in the cytosol. salicylate 1-monooxygenase, encoded by SJ21101.

spermine biosynthesis
- S-adenosyl-L-methionine + H+ → S-adenosyl 3-(methylthio)propylamine + CO2 in the cytosol. adenosylmethionine decarboxylase, encoded by (SJ07458) or (SJ16226).
- spermidine + S-adenosyl 3-(methylthio)propylamine → H+ + spermine + S-methyl-5'-thioadenosine in the cytosol. S-Adenosylmethioninamine:putrescine 3-aminopropyltransferase, encoded by (SJ19088) or (SJ05219).

spermidine biosynthesis I
- S-adenosyl-L-methionine + H+ → S-adenosyl 3-(methylthio)propylamine + CO2 in the cytosol. adenosylmethionine decarboxylase, encoded by (SJ07458) or (SJ16226).
- putrescine + S-adenosyl 3-(methylthio)propylamine ⇌ H+ + spermidine + S-methyl-5'-thioadenosine in the cytosol. spermidine synthase, encoded by (SJ19088) or (SJ05219).

sedoheptulose bisphosphate bypass
- glycerone phosphate + D-erythrose 4-phosphate ⇌ D-sedoheptulose-1,7-bisphosphate in the cytosol. Sedoheptulose 1,7-bisphosphate D-glyceraldehyde-3-phosphate-lyase, encoded by SJ12479.

L-cysteine biosynthesis VII (from S-sulfo-L-cysteine)
- acetyl-CoA + L-serine → O-acetyl-L-serine + coenzyme A in the cytosol. serine acetyltransferase, encoded by (SJ14890) or (SJ15518) or (SJ00718) or (SJ14691).
- O-acetyl-L-serine + thiosulfate ⇌ acetate + H+ + S-sulfo-L-cysteine in the cytosol. cysteine synthase, encoded by (SJ16706) or (SJ01657) or (SJ20026) or (SJ15937).

D-cycloserine biosynthesis
- acetyl-CoA + L-serine → O-acetyl-L-serine + coenzyme A in the cytosol. serine acetyltransferase, encoded by (SJ14890) or (SJ15518) or (SJ00718) or (SJ14691).

superpathway of polyamine biosynthesis II
- spermidine + S-adenosyl 3-(methylthio)propylamine → H+ + spermine + S-methyl-5'-thioadenosine in the cytosol. S-Adenosylmethioninamine:putrescine 3-aminopropyltransferase, encoded by (SJ19088) or (SJ05219).

succinate to cytochrome bo oxidase electron transfer
- succinate + a ubiquinone → fumarate + an ubiquinol in the cytosol. succinate:quinone oxidoreductase, encoded by (SJ18770) or (SJ02694) or (SJ02118) or (SJ19480) or (SJ01012) or (SJ17484).

succinate to cytochrome bd oxidase electron transfer
- succinate + a ubiquinone → fumarate + an ubiquinol in the cytosol. succinate:quinone oxidoreductase, encoded by (SJ18770) or (SJ02694) or (SJ02118) or (SJ19480) or (SJ01012) or (SJ17484).

4-aminobutanoate degradation IV
- succinate semialdehyde + H2O + NAD+ → succinate + NADH + 2 H+ in the cytosol. succinate semialdehyde dehydrogenase, NAD+-dependent, encoded by SJ05897.

nicotine degradation II (pyrrolidine pathway)
- NADP+ + succinate semialdehyde + H2O → NADPH + 2 H+ + succinate in the cytosol. succinate-semialdehyde dehydrogenase [NAD(P)+], encoded by SJ05897.

sulfite oxidation IV
- sulfite + oxygen + H2O → hydrogen peroxide + sulfate in the cytosol. sulfite oxidase, encoded by (SJ08443) or (SJ08442).

D-galactosamine and N-acetyl-D-galactosamine degradation
- D-tagatofuranose 6-phosphate + ATP → H+ + D-tagatofuranose 1,6-bisphosphate + ADP in the cytosol. tagatose-6-phosphate kinase, encoded by SJ03418.
- D-tagatofuranose 1,6-bisphosphate → glycerone phosphate + D-glyceraldehyde 3-phosphate in the cytosol. tagatose-1,6-bisphosphate aldolase, encoded by SJ17481.

galactitol degradation
- D-tagatofuranose 6-phosphate + ATP → H+ + D-tagatofuranose 1,6-bisphosphate + ADP in the cytosol. tagatose-6-phosphate kinase, encoded by SJ03418.
- D-tagatofuranose 1,6-bisphosphate → glycerone phosphate + D-glyceraldehyde 3-phosphate in the cytosol. tagatose-1,6-bisphosphate aldolase, encoded by SJ17481.

lactose and galactose degradation I
- D-tagatofuranose 6-phosphate + ATP → H+ + D-tagatofuranose 1,6-bisphosphate + ADP in the cytosol. tagatose-6-phosphate kinase, encoded by SJ03418.
- D-tagatofuranose 1,6-bisphosphate → glycerone phosphate + D-glyceraldehyde 3-phosphate in the cytosol. tagatose-1,6-bisphosphate aldolase, encoded by SJ17481.

N-acetyl-D-galactosamine degradation
- D-tagatofuranose 6-phosphate + ATP → H+ + D-tagatofuranose 1,6-bisphosphate + ADP in the cytosol. tagatose-6-phosphate kinase, encoded by SJ03418.
- D-tagatofuranose 1,6-bisphosphate → glycerone phosphate + D-glyceraldehyde 3-phosphate in the cytosol. tagatose-1,6-bisphosphate aldolase, encoded by SJ17481.

thiamine salvage II
- 5-(2-hydroxyethyl)-4-methylthiazole + ATP → H+ + ADP + 4-methyl-5-(2-phosphooxyethyl)thiazole in the cytosol. ATP:4-methyl-5-(2-hydroxyethyl)-thiazole 2-phosphotransferase, encoded by SJ00229.
- 4-methyl-5-(2-phosphooxyethyl)thiazole + 4-amino-2-methyl-5-(diphosphomethyl)pyrimidine + H+ → thiamine phosphate + diphosphate in the cytosol. thiamine phosphate synthase, encoded by (SJ18183) or (SJ20500).

thiamine diphosphate biosynthesis IV (eukaryotes)
- 4-methyl-5-(2-phosphooxyethyl)thiazole + 4-amino-2-methyl-5-(diphosphomethyl)pyrimidine + H+ → thiamine phosphate + diphosphate in the cytosol. thiamine phosphate synthase, encoded by (SJ18183) or (SJ20500).
- thiamine + ATP → thiamine diphosphate + H+ + AMP in the cytosol. thiamine pyrophosphokinase, encoded by SJ14636.

thiamine salvage III
- thiamine + ATP → thiamine diphosphate + H+ + AMP in the cytosol. thiamine pyrophosphokinase, encoded by SJ14636.

thiamine triphosphate metabolism
- H2O + thiamine triphosphate → H+ + phosphate + thiamine diphosphate in the cytosol. Thiamin-triphosphate phosphohydrolase, encoded by SJ08883.

acyl-CoA hydrolysis
- a 2,3,4-saturated fatty acyl CoA + H2O → a 2,3,4-saturated fatty acid + coenzyme A + H+ in the cytosol. palmitoyl-CoA hydrolase, encoded by SJ09703.

sulfur volatiles biosynthesis
- a thiol + S-adenosyl-L-methionine → S-adenosyl-L-homocysteine + a methyl thioether + H+ in the cytosol. thiol S-methyltransferase, encoded by SJ09773.

thioredoxin pathway
- an oxidized thioredoxin + NADPH + H+ → a reduced thioredoxin + NADP+ in the cytosol. thioredoxin-disulfide reductase, encoded by (SJ21339) or (SJ04991) or (SJ16329) or (SJ00293) or (SJ00931) or (SJ21344) or (SJ01778) or (SJ16658) or (SJ06874) or (SJ09093) or (SJ08960) or (SJ12278) or (SJ00760).

thiosulfate disproportionation IV (rhodanese)
- hydrogen cyanide + thiosulfate → thiocyanate + sulfite + 2 H+ in the cytosol. thiosulfate sulfurtransferase, encoded by (SJ00307) or (SJ16682) or (SJ12357) or (SJ06337).

aminopropanol phosphate biosynthesis II
- L-threonine + NAD+ → L-2-amino-3-oxobutanoate + NADH + H+ in the cytosol. threonine dehydrogenase, encoded by SJ09862.

L-threonine degradation III (to methylglyoxal)
- L-threonine + NAD+ → L-2-amino-3-oxobutanoate + NADH + H+ in the cytosol. threonine dehydrogenase, encoded by SJ09862.

L-threonine degradation IV
- L-threonine → glycine + acetaldehyde in the cytosol. threonine aldolase, encoded by (SJ12304) or (SJ06446).

glycine biosynthesis IV
- L-threonine → glycine + acetaldehyde in the cytosol. threonine aldolase, encoded by (SJ12304) or (SJ06446).

phenylpropanoid biosynthesis, initial reactions
- H+ + trans-cinnamate + oxygen + NADPH → H2O + NADP+ + 4-coumarate in the cytosol. trans-cinnamate,NADPH:oxygen oxidoreductase (4-hydroxylating), encoded by (SJ11349) or (SJ11348) or (SJ11355) or (SJ09087).

nonaprenyl diphosphate biosynthesis I
- geranyl diphosphate + 7 isopentenyl diphosphate → all-trans-nonaprenyl diphosphate + 7 diphosphate in the cytosol. trans-octaprenyltranstransferase, encoded by (SJ19255) or (SJ10418).

trehalose biosynthesis I
- D-glucopyranose 6-phosphate + UDP-α-D-glucose → UDP + α,α-trehalose 6-phosphate + H+ in the cytosol. trehalose-6-phosphate synthase, encoded by (SJ10128) or (SJ07303) or (SJ08873) or (SJ18387) or (SJ18485) or (SJ17025) or (SJ13486).
- α,α-trehalose 6-phosphate + H2O → phosphate + α,α-trehalose in the cytosol. trehalose-6-phosphate phosphatase, encoded by (SJ21183) or (SJ21325) or (SJ08873) or (SJ07303) or (SJ10128) or (SJ18387) or (SJ18485) or (SJ17025) or (SJ21324) or (SJ13486).

trehalose biosynthesis III
- α,α-trehalose 6-phosphate + H2O → phosphate + α,α-trehalose in the cytosol. trehalose-6-phosphate phosphatase, encoded by (SJ21183) or (SJ21325) or (SJ08873) or (SJ07303) or (SJ10128) or (SJ18387) or (SJ18485) or (SJ17025) or (SJ21324) or (SJ13486).

trehalose biosynthesis II
- α,α-trehalose 6-phosphate + H2O → phosphate + α,α-trehalose in the cytosol. trehalose-6-phosphate phosphatase, encoded by (SJ21183) or (SJ21325) or (SJ08873) or (SJ07303) or (SJ10128) or (SJ18387) or (SJ18485) or (SJ17025) or (SJ21324) or (SJ13486).

tropane alkaloids biosynthesis
- tropine + NADP+ ⇌ tropinone + NADPH + H+ in the cytosol. tropinone reductase, encoded by SJ18483.

superpathway of hyoscyamine (atropine) and scopolamine biosynthesis
- tropine + NADP+ ⇌ tropinone + NADPH + H+ in the cytosol. tropinone reductase, encoded by SJ18483.

L-tryptophan degradation IV (via indole-3-lactate)
- 2-oxoglutarate + L-tryptophan ⇌ L-glutamate + (indol-3-yl)pyruvate in the cytosol. L-tryptophan:2-oxoglutarate aminotransferase, encoded by SJ04188.

L-tryptophan degradation VIII (to tryptophol)
- 2-oxoglutarate + L-tryptophan ⇌ L-glutamate + (indol-3-yl)pyruvate in the cytosol. L-tryptophan:2-oxoglutarate aminotransferase, encoded by SJ04188.

indole-3-acetate biosynthesis VI (bacteria)
- 2-oxoglutarate + L-tryptophan ⇌ L-glutamate + (indol-3-yl)pyruvate in the cytosol. L-tryptophan:2-oxoglutarate aminotransferase, encoded by SJ04188.

D-galactarate degradation I
- tartronate semialdehyde + NAD(P)H + H+ → NAD(P)+ + D-glycerate in the cytosol. tartronate semialdehyde reductase, encoded by SJ16180.

D-glucarate degradation I
- tartronate semialdehyde + NAD(P)H + H+ → NAD(P)+ + D-glycerate in the cytosol. tartronate semialdehyde reductase, encoded by SJ16180.

L-tyrosine degradation II
- 2-oxoglutarate + L-tyrosine ⇌ L-glutamate + 4-hydroxyphenylpyruvate in the cytosol. L-phenylalanine:2-oxoglutarate aminotransferase, encoded by (SJ07466) or (SJ07646) or (SJ20943) or (SJ05778) or (SJ04188).

rosmarinic acid biosynthesis I
- 2-oxoglutarate + L-tyrosine ⇌ L-glutamate + 4-hydroxyphenylpyruvate in the cytosol. L-phenylalanine:2-oxoglutarate aminotransferase, encoded by (SJ07466) or (SJ07646) or (SJ20943) or (SJ05778) or (SJ04188).

L-tyrosine degradation IV (to 4-methylphenol)
- 2-oxoglutarate + L-tyrosine ⇌ L-glutamate + 4-hydroxyphenylpyruvate in the cytosol. L-phenylalanine:2-oxoglutarate aminotransferase, encoded by (SJ07466) or (SJ07646) or (SJ20943) or (SJ05778) or (SJ04188).

atromentin biosynthesis
- 2-oxoglutarate + L-tyrosine ⇌ L-glutamate + 4-hydroxyphenylpyruvate in the cytosol. L-phenylalanine:2-oxoglutarate aminotransferase, encoded by (SJ07466) or (SJ07646) or (SJ20943) or (SJ05778) or (SJ04188).

4-hydroxyphenylpyruvate biosynthesis
- 2-oxoglutarate + L-tyrosine ⇌ L-glutamate + 4-hydroxyphenylpyruvate in the cytosol. L-phenylalanine:2-oxoglutarate aminotransferase, encoded by (SJ07466) or (SJ07646) or (SJ20943) or (SJ05778) or (SJ04188).

hydroxycinnamic acid tyramine amides biosynthesis
- H+ + L-tyrosine → CO2 + tyramine in the cytosol. L-Tyrosine carboxy-lyase, encoded by SJ11952.

octopamine biosynthesis
- H+ + L-tyrosine → CO2 + tyramine in the cytosol. L-Tyrosine carboxy-lyase, encoded by SJ11952.

methanofuran biosynthesis
- H+ + L-tyrosine → CO2 + tyramine in the cytosol. L-Tyrosine carboxy-lyase, encoded by SJ11952.

UDP-alpha-D-galacturonate biosynthesis I (from UDP-D-glucuronate)
- UDP-α-D-glucuronate ⇌ UDP-α-D-galacturonate in the cytosol. UDP-glucuronate 4-epimerase, encoded by (SJ04385) or (SJ10400) or (SJ01092) or (SJ19982).

UDP-alpha-D-xylose biosynthesis
- H+ + UDP-α-D-glucuronate → UDP-α-D-xylose + CO2 in the cytosol. UDP-xylose synthase, encoded by (SJ00231) or (SJ10476).

UDP-N-acetyl-D-galactosamine biosynthesis I
- UDP-N-acetyl-α-D-glucosamine ⇌ UDP-N-acetyl-α-D-galactosamine in the cytosol. UDP-N-acetylglucosamine 4-epimerase, encoded by SJ16452.

teichuronic acid biosynthesis (B. subtilis 168)
- UDP-N-acetyl-α-D-glucosamine ⇌ UDP-N-acetyl-α-D-galactosamine in the cytosol. UDP-N-acetylglucosamine 4-epimerase, encoded by SJ16452.
- 2 NAD+ + H2O + UDP-α-D-glucose → UDP-α-D-glucuronate + 2 NADH + 3 H+ in the cytosol. UDP-glucose 6-dehydrogenase, encoded by (SJ11024) or (SJ11033) or (SJ16894) or (SJ11025) or (SJ03911).

colanic acid building blocks biosynthesis
- UDP-α-D-glucose ⇌ UDP-α-D-galactose in the cytosol. UDP-glucose 4-epimerase, encoded by (SJ16452) or (SJ19552) or (SJ17935).

UDP-alpha-D-galactose biosynthesis
- UDP-α-D-glucose ⇌ UDP-α-D-galactose in the cytosol. UDP-glucose 4-epimerase, encoded by (SJ16452) or (SJ19552) or (SJ17935).

superpathway of UDP-glucose-derived O-antigen building blocks biosynthesis
- UDP-α-D-glucose ⇌ UDP-α-D-galactose in the cytosol. UDP-glucose 4-epimerase, encoded by (SJ16452) or (SJ19552) or (SJ17935).

mycolyl-arabinogalactan-peptidoglycan complex biosynthesis
- UDP-α-D-glucose ⇌ UDP-α-D-galactose in the cytosol. UDP-glucose 4-epimerase, encoded by (SJ16452) or (SJ19552) or (SJ17935).

lipid IVA biosynthesis
- a (3R)-3-hydroxymyristoyl-[acp] + UDP-3-O-(3-hydroxymyristoyl)-α-D-glucosamine → H+ + UDP-2-N,3-O-bis[(3R)-3-hydroxytetradecanoyl]-α-D-glucosamine + a holo-[acyl-carrier protein] in the cytosol. UDP-3-O-(R-3-hydroxymyristoyl)-glucosamine N-acyltransferase, encoded by SJ13427.

UDP-alpha-D-glucuronate biosynthesis (from UDP-glucose)
- 2 NAD+ + H2O + UDP-α-D-glucose → UDP-α-D-glucuronate + 2 NADH + 3 H+ in the cytosol. UDP-glucose 6-dehydrogenase, encoded by (SJ11024) or (SJ11033) or (SJ16894) or (SJ11025) or (SJ03911).

pyrimidine nucleobases salvage I
- uracil + 5-phospho-α-D-ribose 1-diphosphate → diphosphate + UMP in the cytosol. uracil phosphoribosyltransferase, encoded by (SJ02034) or (SJ11023) or (SJ16689) or (SJ18806).

urea degradation II
- H2O + 2 H+ + urea ⇌ 2 ammonium + CO2 in the cytosol. urease, encoded by SJ05942.

xanthine and xanthosine salvage
- xanthosine + phosphate → xanthine + α-D-ribose-1-phosphate in the cytosol. xanthosine phosphorylase, encoded by SJ03195.

D-arabitol degradation
- D-xylulose + ATP → ADP + H+ + D-xylulose 5-phosphate in the cytosol. xylulokinase, encoded by (SJ07151) or (SJ12221).

xylitol degradation
- D-xylulose + ATP → ADP + H+ + D-xylulose 5-phosphate in the cytosol. xylulokinase, encoded by (SJ07151) or (SJ12221).

D-xylose degradation I
- D-xylulose + ATP → ADP + H+ + D-xylulose 5-phosphate in the cytosol. xylulokinase, encoded by (SJ07151) or (SJ12221).